Organism: Nitrosococcus halophilus Nc 4, genome GCF_000024725.1 (Gammaproteobacteria); 14 of 20 orthologous groups of one pathway present.

- PurF, Glutamine phosphoribosylpyrophosphate amidotransferase (COG0034; EC 2.4.2.14): NHAL_RS15105 (WP_013034013.1, 503 aa)
  5-phospho-beta-D-ribosylamine + L-glutamate + diphosphate = 5-phospho-alpha-D-ribose 1-diphosphate + L-glutamine + H2O
- PurD, Phosphoribosylamine-glycine ligase (COG0151; EC 6.3.4.13): NHAL_RS16825 (WP_041355147.1, 437 aa)
  5-phospho-beta-D-ribosylamine + glycine + ATP = N(1)-(5-phospho-beta-D-ribosyl)glycinamide + ADP + phosphate + H(+)
- PurN, Folate-dependent phosphoribosylglycinamide formyltransferase (COG0299; EC 2.1.2.2): NHAL_RS04290 (WP_013031942.1, 207 aa)
  N(1)-(5-phospho-beta-D-ribosyl)glycinamide + (6R)-10-formyltetrahydrofolate = N(2)-formyl-N(1)-(5-phospho-beta-D-ribosyl)glycinamide + (6S)-5,6,7,8-tetrahydrofolate + H(+)
- PurL1, Phosphoribosylformylglycinamidine (FGAM) synthase, synthetase domain (COG0046; EC 6.3.5.3): NHAL_RS14615 (WP_013033924.1, 1300 aa)
  N(2)-formyl-N(1)-(5-phospho-beta-D-ribosyl)glycinamide + L-glutamine + ATP + H2O = 2-formamido-N(1)-(5-O-phospho-beta-D-ribosyl)acetamidine + L-glutamate + ADP + phosphate + H(+)
- PurL2, Phosphoribosylformylglycinamidine (FGAM) synthase, glutamine amidotransferase domain (COG0047; EC 6.3.5.3): NHAL_RS14615 (WP_013033924.1, 1300 aa)
  N(2)-formyl-N(1)-(5-phospho-beta-D-ribosyl)glycinamide + L-glutamine + ATP + H2O = 2-formamido-N(1)-(5-O-phospho-beta-D-ribosyl)acetamidine + L-glutamate + ADP + phosphate + H(+)
- PurM, Phosphoribosylaminoimidazole (AIR) synthetase (COG0150; EC 6.3.3.1): NHAL_RS04295 (WP_013031943.1, 358 aa)
  2-formamido-N(1)-(5-O-phospho-beta-D-ribosyl)acetamidine + ATP = 5-amino-1-(5-phospho-beta-D-ribosyl)imidazole + ADP + phosphate + H(+)
- PurE, Phosphoribosylcarboxyaminoimidazole (NCAIR) mutase (COG0041; EC 5.4.99.18): NHAL_RS18485 (WP_203434418.1, 157 aa)
  5-carboxyamino-1-(5-phospho-D-ribosyl)imidazole + H(+) = 5-amino-1-(5-phospho-D-ribosyl)imidazole-4-carboxylate
- PurC, Phosphoribosylaminoimidazole-succinocarboxamide (SAICAR) synthase (COG0152; EC 6.3.2.6): NHAL_RS03200 (WP_013031727.1, 238 aa)
  5-amino-1-(5-phospho-D-ribosyl)imidazole-4-carboxylate + L-aspartate + ATP = (2S)-2-[5-amino-1-(5-phospho-beta-D-ribosyl)imidazole-4-carboxamido]succinate + ADP + phosphate + 2 H(+)
- PurB, Adenylosuccinate lyase (COG0015; EC 4.3.2.2): NHAL_RS13505 (WP_013033709.1, 455 aa)
  (1) N(6)-(1,2-dicarboxyethyl)-AMP = fumarate + AMP. (2) (2S)-2-[5-amino-1-(5-phospho-beta-D-ribosyl)imidazole-4-carboxamido]succinate = 5-amino-1-(5-phospho-beta-D-ribosyl)imidazole-4-carboxamide + fumarate
- PurH, Phosphoribosylaminoimidazolecarboxamide formyltransferase (AICAR transformylase) (COG0138; EC 2.1.2.3): NHAL_RS17285 (WP_013034436.1, 522 aa)
  (6R)-10-formyltetrahydrofolate + 5-amino-1-(5-phospho-beta-D-ribosyl)imidazole-4-carboxamide = 5-formamido-1-(5-phospho-D-ribosyl)imidazole-4-carboxamide + (6S)-5,6,7,8-tetrahydrofolate
- PurA, Adenylosuccinate synthase (COG0104; EC 6.3.4.4): NHAL_RS18070 (WP_013034592.1, 431 aa)
  IMP + L-aspartate + GTP = N(6)-(1,2-dicarboxyethyl)-AMP + GDP + phosphate + 2 H(+)
- GuaB, IMP dehydrogenase/GMP reductase (COG0516; EC 1.1.1.205): NHAL_RS18210 (WP_013034618.1, 486 aa)
  IMP + NAD(+) + H2O = XMP + NADH + H(+)
- GuaA1, GMP synthase, glutamine amidotransferase domain (COG0518; EC 6.3.5.2): NHAL_RS17375 (WP_013034455.1, 229 aa), NHAL_RS18205 (WP_013034617.1, 524 aa)
  XMP + L-glutamine + ATP + H2O = GMP + L-glutamate + AMP + diphosphate + 2 H(+)
- GuaA2, GMP synthase, PP-ATPase domain/subunit (COG0519; EC 6.3.5.2): NHAL_RS18205 (WP_013034617.1, 524 aa)
  XMP + L-glutamine + ATP + H2O = GMP + L-glutamate + AMP + diphosphate + 2 H(+)
Not found in this genome: PurT (COG0027), PurU (COG0788), PurS (COG1828), PurK (COG0026), PurP (COG1759), PurO (COG3363)

Pathway or system: Purine biosynthesis.
